Organism: Halovulum marinum. Proteins placed by automatic annotation (unreviewed entries).

Sub-pathway: (S)-dihydroorotate from bicarbonate
Step 1 of 3: carbamoyl-phosphate synthase (glutamine-hydrolyzing) (EC 6.3.5.5); glutaminase (EC 3.5.1.2). Genes: carA (GE300_09365, A0A6L5Z149)
  hydrogencarbonate + L-glutamine + 2 ATP + H2O = carbamoyl phosphate + L-glutamate + 2 ADP + phosphate + 2 H(+) [RHEA:18633]
  L-glutamine + H2O = L-glutamate + NH4(+) [RHEA:15889]
Step 1 of 3: carbamoyl-phosphate synthase (glutamine-hydrolyzing) (EC 6.3.5.5); carbamoyl-phosphate synthase (ammonia) (EC 6.3.4.16). Genes: carB (GE300_01460, A0A6L5YWP2)
  hydrogencarbonate + L-glutamine + 2 ATP + H2O = carbamoyl phosphate + L-glutamate + 2 ADP + phosphate + 2 H(+) [RHEA:18633]
  hydrogencarbonate + NH4(+) + 2 ATP = carbamoyl phosphate + 2 ADP + phosphate + 2 H(+) [RHEA:18029]
Step 2 of 3: aspartate carbamoyltransferase (EC 2.1.3.2). Genes: pyrB (GE300_17125, A0A6L5Z438)
  carbamoyl phosphate + L-aspartate = N-carbamoyl-L-aspartate + phosphate + H(+) [RHEA:20013]
Step 3 of 3: dihydroorotase (EC 3.5.2.3). Genes: pyrC (GE300_03710, A0A6L5YWL7)
  (S)-dihydroorotate + H2O = N-carbamoyl-L-aspartate + H(+) [RHEA:24296]

Sub-pathway: orotate from (S)-dihydroorotate (quinone route)
Step 1 of 1: dihydroorotate dehydrogenase (quinone) (EC 1.3.5.2). Genes: GE300_15900 (A0A6L5Z3C4)
  (S)-dihydroorotate + a quinone = orotate + a quinol [RHEA:30187]

Sub-pathway: UMP from orotate
Step 1 of 2: orotate phosphoribosyltransferase (EC 2.4.2.10). Genes: pyrE (GE300_16205, A0A6L5Z528)
  orotidine 5'-phosphate + diphosphate = orotate + 5-phospho-alpha-D-ribose 1-diphosphate [RHEA:10380]
Step 2 of 2: orotidine-5'-phosphate decarboxylase (EC 4.1.1.23). Genes: pyrF (GE300_12260, A0A6L5Z1E4)
  orotidine 5'-phosphate + H(+) = UMP + CO2 [RHEA:11596]

Pathway: UMP biosynthesis via de novo pathway (pyrimidine metabolism) in Halovulum marinum.
